Lipoprotein biosynthesis (signal peptide cleavage) in Gordonibacter massiliensis (ex Traore et al. 2017)

Class: Protein modification. Proteins placed by automatic annotation (unreviewed entries).

Other members. Genes: lspA (H7313_09415, A0A842JGE8)
